A KEGG organism pathway
Organism: Alteromonas sp. Mac2 (Prokaryotes > Bacteria > other Gammaproteobacteria > Alteromonas)
Derived from the reference map by orthology, which does not show that the pathway is active here.

[Reaction sequence 1]
Step 1: Acetyl-CoA <=> Acetyl phosphate. Acetyl-CoA + Orthophosphate <=> CoA + Acetyl phosphate (R00230, EC 2.3.1.8). Catalysed by phosphate acetyltransferase: AV940_07930.
Step 2: Acetyl phosphate <=> Acetate. ATP + Acetate <=> ADP + Acetyl phosphate (R00315, EC 2.7.2.1). Catalysed by acetate kinase: AV940_07935.

[Further reactions]
L-Cysteate => Taurine. L-Cysteate <=> Taurine + CO2 (R01682, EC 4.1.1.15). Catalysed by glutamate decarboxylase: AV940_17690.
L-Glutamate => 2-Oxoglutarate. L-Glutamate + NAD+ + H2O <=> 2-Oxoglutarate + Ammonia + NADH + H+ (R00243, EC 1.4.1.2). Catalysed by glutamate dehydrogenase: AV940_05210.
Taurine => 5-L-Glutamyl-taurine. (5-L-Glutamyl)-peptide + Taurine <=> Peptide + 5-L-Glutamyl-taurine (R01687, EC 2.3.2.2). Catalysed by gamma-glutamyltranspeptidase / glutathione hydrolase: AV940_05985, AV940_01955, AV940_02525.
L-Alanine <=> Pyruvate. L-Alanine + NAD+ + H2O <=> Pyruvate + Ammonia + NADH + H+ (R00396, EC 1.4.1.1). Catalysed by alanine dehydrogenase: AV940_05590.
3-Sulfino-L-alanine => Hypotaurine. 3-Sulfino-L-alanine <=> Hypotaurine + CO2 (R02466, EC 4.1.1.15). Catalysed by glutamate decarboxylase: AV940_17690.

The pathway described above: Taurine and hypotaurine metabolism - Alteromonas sp. Mac2
KEGG pathway alz00430
Class: Metabolism > Metabolism of other amino acids

[Modules complete in this genome]
Phosphate acetyltransferase-acetate kinase pathway, acetyl-CoA => acetate (M00579)
